L-leucine degradation in Plenodomus tracheiphilus IPT5

Class: Amino-acid degradation. Proteins placed by automatic annotation (unreviewed entries).

Sub-pathway: (S)-3-hydroxy-3-methylglutaryl-CoA from 3-isovaleryl-CoA
Step 2 of 3: methylcrotonoyl-CoA carboxylase (EC 6.4.1.4). Genes: T440DRAFT_502007 (A0A6A7AUV1)
  3-methylbut-2-enoyl-CoA + hydrogencarbonate + ATP = 3-methyl-(2E)-glutaconyl-CoA + ADP + phosphate + H(+) [RHEA:13589]
